Organism: Panicum virgatum
Source: SwitchgrassCyc enzyme list, placed on PMN pathways by enzyme name (computationally predicted pathway/genome database)

Reactions in order:
1. baicalin + H2O => baicalein + D-glucopyranuronate (EC 3.2.1.167)
   no enzyme is linked to this step in the database
   follows step 3
2. chrysin + NADPH + dioxygen + 2 H+ => baicalein + NADP+ + H2O (EC 1.14.13.-)
   no enzyme is linked to this step in the database
3. UDP-α-D-glucuronate + baicalein => H+ + UDP + baicalin (EC 2.4.1.253)
   no enzyme is linked to this step in the database
   follows step 1
4. UDP-α-D-glucose + baicalein => baicalein 7-O-β-D-glucoside + UDP + H+ (EC 2.4.1.-)
   enzyme: baicalein 7-O-glucosyltransferase, encoded by Pavir.9NG516800
   follows step 1, 2

Genes (1): Pavir.9NG516800

The pathway described above is: baicalein metabolism

Identifier: PWY-7212
Pathway class: Flavone Biosynthesis
Linked pathways: baicalin -> baicalein degradation (hydrogen peroxide detoxification); chrysin -> chrysin biosynthesis
Expected taxonomic range: Viridiplantae
Expected taxonomic range: Viridiplantae
References: PMID 20708926, 7312987, 1313232, 9066718, 8390669, 23339711, 10724177, 8593473, 10872235, 10858442

Summary (from the reference record of this pathway):
Scutellaria baicalensis (Baikal skullcap), a species of the Lamiacea family, belongs to the 50 most important medicinal herbs used in traditional Chinese medicine. Especially the roots of this plant are rich on flavones which are characteristic tracer compounds in Scutellaria plants. The flavone aglycones and glucuronides baicalin, baicalein, wogonin 7-O-β-D-glucuronate and wogonin (see wogonin metabolism) are the most extensively studied flavones from Scutellaria and have shown interesting pharmacological properties [PMID 20708926]. Baicalein is more effective than baicalin and has demonstrated antibacterial [PMID 7312987], antiviral [PMID 1313232] and anticancer [PMID 9066718] properties. In addition baicalein was shown to stimulate the chloride secretion in marine vertebrates [PMID 8390669] and activates transcription factors involved in signaling pathways [PMID 23339711]. The metabolism of baicalein comprises 7-O-glucurosylation [PMID 10724177], deglucuronidation, [PMID 8593473], [PMID 10858442] and 7-O-glucosylation [PMID 10872235] reactions. Notably, the baicalin glucurosidase will generate more baicalein, which is usually present in Scutellaria at much lower concentrations than baicalin and might be a first plant defense response to deter pathogens [PMID 20708926]. Moreover, it appears that the baicalin glucurosidase reaction is involved in a novel hydrogen peroxide detoxification pathway (see baicalein degradation (hydrogen peroxide detoxification)).
